Organism: Fragaria vesca
Source: MapMan bin assignment (PLAZA 5.0)

Genes assigned to this bin (3):
- FvH4_3g05440
- FvH4_3g16730
- FvH4_4g05900

MapMan bin: Phytohormone action > abscisic acid > biosynthesis > neoxanthin cleavage protein
Identifier: 11.1.1.4
Parent bin: Phytohormone action > abscisic acid > biosynthesis
